Organism: Davidia involucrata
Source: MapMan bin assignment (PLAZA 5.0)

Genes assigned to this bin (3):
- Dinv41273
- Dinv42748
- Dinv43354

MapMan bin: Cell wall organisation > Casparian strip formation > regulatory protein (MYB36)
Identifier: 21.10.1
Parent bin: Cell wall organisation > Casparian strip formation
